# Chromatin organisation > post-translational histone modification > histone lysine methylation > COMPASS histone trimethylation complex > component ASH2

Organism: Eucalyptus grandis
Source: MapMan bin assignment (PLAZA 5.0)

Genes assigned to this bin (2):
- LOC104421501 (protein TRAUCO)
- LOC104433857 (protein TRAUCO)

Identifier: 12.3.3.1.1
Parent bin: Chromatin organisation > post-translational histone modification > histone lysine methylation > COMPASS histone trimethylation complex
